Glycerophospholipid metabolism in Pandoraea anhela

Class: Membrane lipid metabolism. Proteins placed by automatic annotation (unreviewed entries).

Member: glycerol-3-phosphate dehydrogenase [NAD(P)(+)] (EC 1.1.1.94); glycerol-3-phosphate dehydrogenase (NAD(+)) (EC 1.1.1.8). Genes: gpsA (PAN31108_03883, A0A5E4XID5)
  sn-glycerol 3-phosphate + NAD(+) = dihydroxyacetone phosphate + NADH + H(+) [RHEA:11092]
  sn-glycerol 3-phosphate + NADP(+) = dihydroxyacetone phosphate + NADPH + H(+) [RHEA:11096]
